Organism: Streptomyces afghaniensis 772. Proteins placed by automatic annotation (unreviewed entries).

Sub-pathway: UDP-alpha-D-glucuronate from UDP-alpha-D-glucose
Step 1 of 1: UDP-glucose 6-dehydrogenase (EC 1.1.1.22). Genes: STAFG_5750 (S4MCB5), STAFG_5623 (S4MUH4), STAFG_3427 (S4MUT7)
  UDP-alpha-D-glucose + 2 NAD(+) + H2O = UDP-alpha-D-glucuronate + 2 NADH + 3 H(+) [RHEA:23596]

Pathway: UDP-alpha-D-glucuronate biosynthesis (nucleotide-sugar biosynthesis) in Streptomyces afghaniensis 772.
